Organism: Roseiconus nitratireducens. Proteins placed by automatic annotation (unreviewed entries).

Sub-pathway: D-glyceraldehyde 3-phosphate and glycerone phosphate from D-glucose
Step 2 of 4: glucose-6-phosphate isomerase (EC 5.3.1.9). Genes: pgi (FYK55_01335, A0A5M6DLI0)
  alpha-D-glucose 6-phosphate = beta-D-fructose 6-phosphate [RHEA:11816]
Step 3 of 4: diphosphate--fructose-6-phosphate 1-phosphotransferase (EC 2.7.1.90). Genes: pfp (FYK55_25600, A0A5M6CUQ8), FYK55_02195 (A0A5M6DIC9)
  beta-D-fructose 6-phosphate + diphosphate = beta-D-fructose 1,6-bisphosphate + phosphate + H(+) [RHEA:13613]
Step 3 of 4: 6-phosphofructokinase (EC 2.7.1.11). Genes: pfkA (FYK55_06335, A0A5M6DCM7)
  beta-D-fructose 6-phosphate + ATP = beta-D-fructose 1,6-bisphosphate + ADP + H(+) [RHEA:16109]
Step 4 of 4: fructose-bisphosphate aldolase (EC 4.1.2.13). Genes: FYK55_08215 (A0A5M6DGH0)
  beta-D-fructose 1,6-bisphosphate = D-glyceraldehyde 3-phosphate + dihydroxyacetone phosphate [RHEA:14729]

Sub-pathway: D-glyceraldehyde 3-phosphate from glycerone phosphate
Step 1 of 1: triose-phosphate isomerase (EC 5.3.1.1). Genes: tpiA (FYK55_11840, A0A5M6D8J2)
  D-glyceraldehyde 3-phosphate = dihydroxyacetone phosphate [RHEA:18585]

Sub-pathway: pyruvate from D-glyceraldehyde 3-phosphate
Step 2 of 5: phosphoglycerate kinase (EC 2.7.2.3). Genes: pgk (FYK55_14475, A0A5M6D7U8)
  (2R)-3-phosphoglycerate + ATP = (2R)-3-phospho-glyceroyl phosphate + ADP [RHEA:14801]
Step 3 of 5: phosphoglycerate mutase (2,3-diphosphoglycerate-dependent) (EC 5.4.2.11); phosphoglycerate mutase (2,3-diphosphoglycerate-independent) (EC 5.4.2.12). Genes: gpmI (FYK55_04680, A0A5M6DIV6)
  (2R)-2-phosphoglycerate = (2R)-3-phosphoglycerate [RHEA:15901]
Step 4 of 5: phosphopyruvate hydratase (EC 4.2.1.11). Genes: eno (FYK55_27490, A0A5M6CT83)
  (2R)-2-phosphoglycerate = phosphoenolpyruvate + H2O [RHEA:10164]
Step 5 of 5: pyruvate kinase (EC 2.7.1.40). Genes: pyk (FYK55_17445, A0A5M6D1M8), pyk (FYK55_09650, A0A5M6DB27)
  pyruvate + ATP = phosphoenolpyruvate + ADP + H(+) [RHEA:18157]

Not placed at a step:
Other members. Genes: FYK55_24820 (A0A5M6CZ94)

Pathway: glycolysis (carbohydrate degradation) in Roseiconus nitratireducens.
